Organism: Rhizobium aethiopicum. Proteins placed by automatic annotation (unreviewed entries).

Sub-pathway: L-ornithine and urea from L-arginine
Step 1 of 1: arginase (EC 3.5.3.1). Genes: GGD53_001479 (A0A7W6MFR7)
  L-arginine + H2O = urea + L-ornithine [RHEA:20569]

Pathway: urea cycle (nitrogen metabolism) in Rhizobium aethiopicum.
